One subsystem of EMBL GEMs Hydrocarboniphaga daqingensis CGMCC 1 7049, a genome-scale metabolic model of Hydrocarboniphaga daqingensis CGMCC 1 7049: 3 reactions and 4 genes.
The model file names no subsystems; reactions are grouped by the subsystem or pathway that their identifiers have in BiGG, VMH, KEGG or MetaCyc, so a group may be only a fragment of its pathway.

- L-Alanine + H2O + NAD+ => H+ + NADH + Ammonium + Pyruvate in the cytosol. L-alanine dehydrogenase (EC 1.4.1.1), encoded by WP_072893592.1.
- N2-Acetyl-L-ornithine + L-Glutamate <=> N-Acetyl-L-glutamate + Ornithine in the cytosol. Ornithine transacetylase (EC 2.3.1.35), encoded by WP_072895321.1 or WP_072897912.1.
- L-Homoserine + O-Phospho-L-serine => O-Phospho-L-homoserine + L-Serine in the cytosol. Phosphoserine:homoserine phosphotransferase, encoded by WP_072895836.1.

Genes: WP_072893592.1, WP_072895321.1, WP_072897912.1, WP_072895836.1

Subsystem: Amino Acid Metabolism